Pathway: Biotin metabolism - Simplicispira suum
KEGG pathway simp00780
Organism: Simplicispira suum (Prokaryotes > Bacteria > Betaproteobacteria > Simplicispira)
The steps and any description are KEGG's general ones. This genome's genes are matched to them by orthology.
Class: Metabolism > Metabolism of cofactors and vitamins

Biotin (vitamin H or vitamin B7) is the essential cofactor of biotin-dependent carboxylases, such as pyruvate carboxylase and acetyl-CoA carboxylase. Mammals cannot synthesize biotin, while in bacteria, fungi, and plants it is synthesized from pimelate thioester through different pathways. In E. coli and many organisms, pimelate thioester is derived from malonyl-ACP. The pathway starts with the methylation to malonyl-ACP methyl ester, followed by the fatty acid chain elongation cycle to form pimeloyl-ACP methyl ester, which is then demethylated to form pimeloyl-ACP. Pimeloyl-ACP is converted to biotin through the final four steps in the biotin bicyclic ring assembly, which are conserved among biotin-producing organisms. In B. subtilis, biotin is derived from pimeloyl-ACP formed by oxidative cleavage of long-chain acyl-ACPs. Some bacteria synthesize biotin from pimeloyl-CoA derived from pimelate. Biotin is covalently attached to biotin-dependent carboxylase by biotin protein ligase, also known as holocarboxylase synthase in mammals, to form an active holocarboxylase. After degradation of the biotinylated carboxylase into biocytin, it is further degraded by biotinidase to release free biotin, which is recycled in holocarboxylase synthesis. Biotin is catabolized by beta-oxidation of the valeric acid side chain or oxidation of sulfur in the heterocyclic ring.

Pimeloyl-ACP biosynthesis, BioC-BioH pathway, malonyl-ACP => pimeloyl-ACP (module M00572, partly present):
1. Malonyl-[acyl-carrier protein] => Malonyl-[acp] methyl ester. S-Adenosyl-L-methionine + Malonyl-[acyl-carrier protein] <=> S-Adenosyl-L-homocysteine + Malonyl-[acp] methyl ester (R09543, EC 2.1.1.197). Catalysed by malonyl-CoA O-methyltransferase: C6571_11985.
2. Malonyl-[acp] methyl ester => 3-Ketoglutaryl-[acp] methyl ester. Malonyl-[acp] methyl ester + Malonyl-[acyl-carrier protein] <=> 3-Ketoglutaryl-[acp] methyl ester + CO2 + Acyl-carrier protein (R10115, EC 2.3.1.179, 2.3.1.41). Catalysed by 3-oxoacyl-[acyl-carrier-protein] synthase I: C6571_09900; 3-oxoacyl-[acyl-carrier-protein] synthase II: fabF (C6571_02980).
3. 3-Ketoglutaryl-[acp] methyl ester => 3-Hydroxyglutaryl-[acp] methyl ester. 3-Ketoglutaryl-[acp] methyl ester + NADPH + H+ <=> 3-Hydroxyglutaryl-[acp] methyl ester + NADP+ (R10116, EC 1.1.1.100). Catalysed by 3-oxoacyl-[acyl-carrier protein] reductase: C6571_00870, C6571_02145, fabG (C6571_02990), C6571_10555.
4. 3-Hydroxyglutaryl-[acp] methyl ester => Enoylglutaryl-[acp] methyl ester. 3-Hydroxyglutaryl-[acp] methyl ester <=> Enoylglutaryl-[acp] methyl ester + H2O (R10117, EC 4.2.1.59). Catalysed by 3-hydroxyacyl-[acyl-carrier-protein] dehydratase: fabZ (C6571_01065).
5. Enoylglutaryl-[acp] methyl ester => Glutaryl-[acp] methyl ester. Enoylglutaryl-[acp] methyl ester + NADPH + H+ <=> Glutaryl-[acp] methyl ester + NADP+ (R10118, EC 1.3.1.10). Catalysed by enoyl-[acyl-carrier protein] reductase I: C6571_14310.
6. Glutaryl-[acp] methyl ester => 3-Ketopimeloyl-[acp] methyl ester. Glutaryl-[acp] methyl ester + Malonyl-[acyl-carrier protein] <=> 3-Ketopimeloyl-[acp] methyl ester + CO2 + Acyl-carrier protein (R10119, EC 2.3.1.179, 2.3.1.41). Catalysed by 3-oxoacyl-[acyl-carrier-protein] synthase I: C6571_09900; 3-oxoacyl-[acyl-carrier-protein] synthase II: fabF.
7. 3-Ketopimeloyl-[acp] methyl ester => 3-Hydroxypimeloyl-[acp] methyl ester. 3-Ketopimeloyl-[acp] methyl ester + NADPH + H+ <=> 3-Hydroxypimeloyl-[acp] methyl ester + NADP+ (R10120, EC 1.1.1.100). Catalysed by 3-oxoacyl-[acyl-carrier protein] reductase: C6571_00870, C6571_02145, fabG, C6571_10555.
8. 3-Hydroxypimeloyl-[acp] methyl ester => Enoylpimeloyl-[acp] methyl ester. 3-Hydroxypimeloyl-[acp] methyl ester <=> Enoylpimeloyl-[acp] methyl ester + H2O (R10121, EC 4.2.1.59). Catalysed by 3-hydroxyacyl-[acyl-carrier-protein] dehydratase: fabZ.
9. Enoylpimeloyl-[acp] methyl ester => Pimeloyl-[acyl-carrier protein] methyl ester. Enoylpimeloyl-[acp] methyl ester + NADPH + H+ <=> Pimeloyl-[acyl-carrier protein] methyl ester + NADP+ (R10122, EC 1.3.1.10). Catalysed by enoyl-[acyl-carrier protein] reductase I: C6571_14310.
10. Pimeloyl-[acyl-carrier protein] methyl ester => Pimeloyl-[acyl-carrier protein]. Reaction R09725. No gene is listed for this step.

Further reactions:
* Dethiobiotin => Biotin. Dethiobiotin + Sulfur donor + 2 S-Adenosyl-L-methionine + 2 e- + 2 H+ <=> Biotin + 2 L-Methionine + 2 5'-Deoxyadenosine (R01078, EC 2.8.1.6). Catalysed by biotin synthase: bioB (C6571_16610).
* Biotin => Biotinyl-5'-AMP. ATP + Biotin <=> Diphosphate + Biotinyl-5'-AMP (R01074, EC 6.3.4.15). Catalysed by BirA family transcriptional regulator, biotin operon repressor / biotin---[acetyl-CoA-carboxylase] ligase: C6571_08500, C6571_12410.
* Biotinyl-5'-AMP => Holo-[carboxylase]. Biotinyl-5'-AMP + Apo-[carboxylase] <=> AMP + Holo-[carboxylase] (R05145, EC 6.3.4.15). Catalysed by BirA family transcriptional regulator, biotin operon repressor / biotin---[acetyl-CoA-carboxylase] ligase: C6571_08500, C6571_12410.
